Tetrahydrofolate biosynthesis in Sinorhizobium meliloti 1021

Class: Cofactor biosynthesis. Proteins placed by automatic annotation (unreviewed entries).

Sub-pathway: 2-amino-4-hydroxy-6-hydroxymethyl-7,8-dihydropteridine diphosphate from 7,8-dihydroneopterin triphosphate
Step 3 of 4: dihydroneopterin aldolase (EC 4.1.2.25). Genes: folB (SMc00463, Q92PF2)
  7,8-dihydroneopterin = 6-hydroxymethyl-7,8-dihydropterin + glycolaldehyde [RHEA:10540]

Sub-pathway: 7,8-dihydrofolate from 2-amino-4-hydroxy-6-hydroxymethyl-7,8-dihydropteridine diphosphate and 4-aminobenzoate
Step 1 of 2: dihydropteroate synthase (EC 2.5.1.15). Genes: folP (SMc00462, Q92PF1)
  (7,8-dihydropterin-6-yl)methyl diphosphate + 4-aminobenzoate = 7,8-dihydropteroate + diphosphate [RHEA:19949]
Step 2 of 2: tetrahydrofolate synthase (EC 6.3.2.17). Genes: folC (SMc02763, Q92TC6)
  (6S)-5,6,7,8-tetrahydrofolyl-(gamma-L-Glu)(n) + L-glutamate + ATP = (6S)-5,6,7,8-tetrahydrofolyl-(gamma-L-Glu)(n+1) + ADP + phosphate + H(+) [RHEA:10580]

Sub-pathway: 5,6,7,8-tetrahydrofolate from 7,8-dihydrofolate
Step 1 of 1: dihydrofolate reductase (EC 1.5.1.3). Genes: folA (SMc01442, Q92NQ7)
  (6S)-5,6,7,8-tetrahydrofolate + NADP(+) = 7,8-dihydrofolate + NADPH + H(+) [RHEA:15009]

Not placed at a step:
Other members. Genes: folK (SMc00465, Q92PF3)
